L-kynurenine degradation in Acromyrmex echinatior

Class: Amino-acid degradation. Proteins placed by automatic annotation (unreviewed entries).

Sub-pathway: kynurenate from L-kynurenine
Step 1 of 2: cysteine-S-conjugate beta-lyase (EC 4.4.1.13). Genes: G5I_09952 (F4WVL1)
  an S-substituted L-cysteine + H2O = a thiol + pyruvate + NH4(+) [RHEA:18121]
